Regulon: Aqcoe5G352300 targets
Species: Aquilegia coerulea
Database: PlantRegMap
Method: promoter scan with the factor's binding motif, no further support

Genes with the motif in their promoter (794):
Aqcoe3G418000, Aqcoe5G009000, Aqcoe6G025200, Aqcoe6G129400, Aqcoe3G154800, Aqcoe3G143100, Aqcoe4G222800, Aqcoe4G061400, Aqcoe7G068000, Aqcoe4G051400, Aqcoe1G438200, Aqcoe7G211700, Aqcoe2G049100, Aqcoe3G187000, Aqcoe5G289600, Aqcoe1G221600, Aqcoe5G214300, Aqcoe5G275600, Aqcoe3G228700, Aqcoe2G155800, Aqcoe1G394600, Aqcoe6G101000, Aqcoe7G199700, Aqcoe5G056600, Aqcoe1G436900,
Aqcoe2G063800, Aqcoe1G154900, Aqcoe6G297200, Aqcoe3G220300, Aqcoe3G436800, Aqcoe1G321500, Aqcoe3G400200, Aqcoe1G052900, Aqcoe7G017000, Aqcoe1G277200, Aqcoe2G126700, Aqcoe5G398200, Aqcoe3G186200, Aqcoe5G025600, Aqcoe1G185900, Aqcoe5G134800, Aqcoe6G260500, Aqcoe5G234400, Aqcoe7G168300, Aqcoe1G437200, Aqcoe5G078900, Aqcoe1G461600, Aqcoe4G099300, Aqcoe5G460400, Aqcoe4G120500,
Aqcoe3G294400, Aqcoe4G142600, Aqcoe1G289000, Aqcoe7G115500, Aqcoe7G031100, Aqcoe5G250500, Aqcoe3G193800, Aqcoe5G156000, Aqcoe1G084400, Aqcoe5G290000, Aqcoe1G205800, Aqcoe7G173400, Aqcoe3G342800, Aqcoe1G385800, Aqcoe4G041400, Aqcoe4G134900, Aqcoe1G302200, Aqcoe3G426000, Aqcoe4G258900, Aqcoe2G054400, Aqcoe6G175000, Aqcoe4G206800, Aqcoe3G403600, Aqcoe2G060300, Aqcoe3G427900,
Aqcoe2G340100, Aqcoe5G096900, Aqcoe1G252900, Aqcoe5G158000, Aqcoe1291s0001, Aqcoe5G337700, Aqcoe2G129500, Aqcoe0088s0002, Aqcoe6G143000, Aqcoe6G244400, Aqcoe7G429400, Aqcoe3G216200, Aqcoe2G377000, Aqcoe5G410900, Aqcoe1G201500, Aqcoe7G096200, Aqcoe1G128400, Aqcoe6G170900, Aqcoe2G336000, Aqcoe2G188500, Aqcoe3G261800, Aqcoe2G168200, Aqcoe2G437100, Aqcoe2G165300, Aqcoe2G024100,
Aqcoe7G302000, Aqcoe1G500000, Aqcoe6G224500, Aqcoe2G238400, Aqcoe7G422400, Aqcoe5G128000, Aqcoe6G192900, Aqcoe7G359300, Aqcoe1G100200, Aqcoe1G477000, Aqcoe2G151200, Aqcoe1G337800, Aqcoe7G016600, Aqcoe2G415800, Aqcoe3G071800, Aqcoe6G142500, Aqcoe5G152000, Aqcoe2G149300, Aqcoe2G341600, Aqcoe3G371100, Aqcoe2G360900, Aqcoe6G080200, Aqcoe5G231000, Aqcoe3G250300, Aqcoe3G364800,
Aqcoe5G027100, Aqcoe6G296200, Aqcoe7G113000, Aqcoe6G133000, Aqcoe1G219100, Aqcoe5G160300, Aqcoe3G105800, Aqcoe4G051300, Aqcoe5G099000, Aqcoe1G238200, Aqcoe6G219600, Aqcoe1G077600, Aqcoe4G129800, Aqcoe4G219900, Aqcoe5G412800, Aqcoe5G278100, Aqcoe2G166300, Aqcoe6G172300, Aqcoe4G162900, Aqcoe3G084000, Aqcoe7G434600, Aqcoe4G156300, Aqcoe1G393300, Aqcoe2G144700, Aqcoe2G015000,
Aqcoe2G108800, Aqcoe2G164100, Aqcoe4G143300, Aqcoe7G352200, Aqcoe1G354900, Aqcoe7G311200, Aqcoe3G110300, Aqcoe6G258600, Aqcoe7G367000, Aqcoe5G084000, Aqcoe6G152300, Aqcoe2G246200, Aqcoe3G089700, Aqcoe3G348200, Aqcoe5G416000, Aqcoe7G438500, Aqcoe4G210400, Aqcoe6G250900, Aqcoe2G328000, Aqcoe3G125600, Aqcoe6G263200, Aqcoe7G414600, Aqcoe4G095200, Aqcoe7G019500, Aqcoe3G364000,
Aqcoe1G278600, Aqcoe1G428300, Aqcoe3G088100, Aqcoe2G283000, Aqcoe1G210400, Aqcoe3G256200, Aqcoe4G240400, Aqcoe7G263800, Aqcoe5G371000, Aqcoe4G243600, Aqcoe2G402700, Aqcoe7G423100, Aqcoe3G063300, Aqcoe2G084600, Aqcoe2G038300, Aqcoe1G394500, Aqcoe7G429600, Aqcoe7G326300, Aqcoe5G136300, Aqcoe3G236200, Aqcoe3G180600, Aqcoe3G371900, Aqcoe5G401600, Aqcoe4G018800, Aqcoe2G375700,
Aqcoe2G057800, Aqcoe2G253200, Aqcoe3G027600, Aqcoe6G254400, Aqcoe5G177800, Aqcoe6G077400, Aqcoe1G389100, Aqcoe3G425000, Aqcoe3G173800, Aqcoe3G170500, Aqcoe3G150500, Aqcoe5G365000, Aqcoe7G058200, Aqcoe6G155300, Aqcoe2G366500, Aqcoe7G043400, Aqcoe6G160700, Aqcoe2G195100, Aqcoe1G032400, Aqcoe2G057000, Aqcoe6G262100, Aqcoe7G200500, Aqcoe1G158900, Aqcoe2G289800, Aqcoe5G038800,
Aqcoe7G070700, Aqcoe7G342100, Aqcoe1G347100, Aqcoe2G421400, Aqcoe2G060100, Aqcoe2G376500, Aqcoe7G282700, Aqcoe2G318000, Aqcoe1G090900, Aqcoe6G206000, Aqcoe5G134600, Aqcoe3G122400, Aqcoe5G201000, Aqcoe2G213500, Aqcoe1G010600, Aqcoe2G326400, Aqcoe2G389700, Aqcoe3G370500, Aqcoe1G275000, Aqcoe2G238300, Aqcoe6G309300, Aqcoe7G021200, Aqcoe1G173700, Aqcoe6G317500, Aqcoe7G064300,
Aqcoe3G080800, Aqcoe1G153400, Aqcoe1G462800, Aqcoe4G074100, Aqcoe2G292000, Aqcoe6G162100, Aqcoe2G242600, Aqcoe2G352300, Aqcoe2G109800, Aqcoe7G184200, Aqcoe2G270300, Aqcoe1G430300, Aqcoe5G312400, Aqcoe5G053700, Aqcoe2G173800, Aqcoe0444s0001, Aqcoe4G099000, Aqcoe6G213300, Aqcoe7G157700, Aqcoe5G122300, Aqcoe2G021300, Aqcoe3G216700, Aqcoe2G221100, Aqcoe6G300600, Aqcoe4G123100,
Aqcoe1G181500, Aqcoe6G165900, Aqcoe1G221500, Aqcoe7G206100, Aqcoe7G123200, Aqcoe6G265000, Aqcoe2G215800, Aqcoe7G232600, Aqcoe2G342000, Aqcoe3G298700, Aqcoe3G243500, Aqcoe3G028600, Aqcoe6G203300, Aqcoe5G263000, Aqcoe3G427800, Aqcoe2G112300, Aqcoe1G063000, Aqcoe5G156500, Aqcoe5G064000, Aqcoe1G201400, Aqcoe5G078000, Aqcoe7G395500, Aqcoe1G137200, Aqcoe5G126300, Aqcoe7G190800,
Aqcoe1G339800, Aqcoe3G205800, Aqcoe1G198900, Aqcoe5G032200, Aqcoe1G306700, Aqcoe2G046400, Aqcoe2G193000, Aqcoe2G390100, Aqcoe4G124200, Aqcoe2G166200, Aqcoe1G245800, Aqcoe4G170100, Aqcoe6G157300, Aqcoe2G380400, Aqcoe5G135000, Aqcoe5G073300, Aqcoe4G010800, Aqcoe3G443000, Aqcoe7G054600, Aqcoe5G323400, Aqcoe7G126700, Aqcoe5G370100, Aqcoe5G371100, Aqcoe4G156900, Aqcoe5G453100,
Aqcoe7G261700, Aqcoe3G425200, Aqcoe3G438300, Aqcoe4G196200, Aqcoe5G289400, Aqcoe2G166100, Aqcoe4G128800, Aqcoe2G151400, Aqcoe0153s0002, Aqcoe6G296000, Aqcoe2G156400, Aqcoe2G132900, Aqcoe1G416200, Aqcoe6G050100, Aqcoe5G191200, Aqcoe3G081700, Aqcoe5G067000, Aqcoe2G341300, Aqcoe2G389600, Aqcoe3G202700, Aqcoe3G431300, Aqcoe3G210100, Aqcoe4G183300, Aqcoe7G084400, Aqcoe7G379600,
Aqcoe1G020900, Aqcoe3G119300, Aqcoe6G141300, Aqcoe5G061800, Aqcoe5G410800, Aqcoe7G094600, Aqcoe5G198800, Aqcoe3G200200, Aqcoe4G137700, Aqcoe2G425400, Aqcoe4G024600, Aqcoe2G078700, Aqcoe1G228100, Aqcoe5G472500, Aqcoe6G211700, Aqcoe2G086300, Aqcoe4G097000, Aqcoe7G266200, Aqcoe3G263900, Aqcoe2G179200, Aqcoe2G259900, Aqcoe5G209400, Aqcoe2G119800, Aqcoe4G048700, Aqcoe3G324700,
Aqcoe6G141200, Aqcoe7G390700, Aqcoe5G369200, Aqcoe5G387400, Aqcoe3G401800, Aqcoe6G190800, Aqcoe1G238100, Aqcoe2G378100, Aqcoe2G227400, Aqcoe1G437600, Aqcoe1G148400, Aqcoe3G224000, Aqcoe0071s0001, Aqcoe4G283900, Aqcoe4G298500, Aqcoe2G066200, Aqcoe5G292200, Aqcoe7G189000, Aqcoe6G081400, Aqcoe5G269000, Aqcoe1G046200, Aqcoe7G118500, Aqcoe3G372200, Aqcoe5G157000, Aqcoe7G221700,
Aqcoe1G291900, Aqcoe2G234400, Aqcoe0084s0002, Aqcoe4G104200, Aqcoe5G201300, Aqcoe1G261500, Aqcoe5G037700, Aqcoe1G000300, Aqcoe4G267100, Aqcoe2G390200, Aqcoe1G035900, Aqcoe4G106100, Aqcoe5G177600, Aqcoe5G151900, Aqcoe2G323300, Aqcoe3G361500, Aqcoe3G024500, Aqcoe3G390700, Aqcoe5G295400, Aqcoe7G144200, Aqcoe1G482600, Aqcoe1G411100, Aqcoe5G446000, Aqcoe5G032300, Aqcoe4G290500,
Aqcoe5G002700, Aqcoe7G300500, Aqcoe1G147900, Aqcoe4G197400, Aqcoe2G242500, Aqcoe0075s0002, Aqcoe7G243100, Aqcoe1G404500, Aqcoe2G397300, Aqcoe7G133100, Aqcoe4G197100, Aqcoe5G476100, Aqcoe2G410900, Aqcoe2G427400, Aqcoe5G173900, Aqcoe6G283000, Aqcoe0020s0002, Aqcoe1G119800, Aqcoe6G129300, Aqcoe3G350400, Aqcoe1G499800, Aqcoe7G105700, Aqcoe5G289500, Aqcoe3G433300, Aqcoe3G246300,
Aqcoe3G404800, Aqcoe3G412000, Aqcoe2G001100, Aqcoe7G316800, Aqcoe2G018100, Aqcoe7G318900, Aqcoe7G200200, Aqcoe4G247600, Aqcoe7G230400, Aqcoe3G341900, Aqcoe5G374700, Aqcoe1G347800, Aqcoe5G149100, Aqcoe4G142900, Aqcoe3G042200, Aqcoe2G018600, Aqcoe2G042200, Aqcoe5G466700, Aqcoe5G014900, Aqcoe5G191300, Aqcoe4G257200, Aqcoe2G075500, Aqcoe7G352800, Aqcoe5G062500, Aqcoe2G340300,
Aqcoe1G283000, Aqcoe2G382200, Aqcoe3G085400, Aqcoe6G143800, Aqcoe3G256100, Aqcoe2G177800, Aqcoe1G472300, Aqcoe2G234100, Aqcoe2G414900, Aqcoe2G152100, Aqcoe2G414400, Aqcoe2G054000, Aqcoe1G464600, Aqcoe2G376600, Aqcoe1G028800, Aqcoe2G177000, Aqcoe6G206700, Aqcoe5G025500, Aqcoe6G227300, Aqcoe5G244800, Aqcoe5G039200, Aqcoe2G031400, Aqcoe5G262900, Aqcoe4G203800, Aqcoe2G050300,
Aqcoe3G298000, Aqcoe4G055100, Aqcoe7G229200, Aqcoe1G247000, Aqcoe2G373200, Aqcoe1G431000, Aqcoe6G035900, Aqcoe3G236400, Aqcoe5G009600, Aqcoe1G197000, Aqcoe7G166400, Aqcoe7G195200, Aqcoe7G166000, Aqcoe0978s0001, Aqcoe5G447600, Aqcoe3G268100, Aqcoe1G322400, Aqcoe5G083800, Aqcoe7G091600, Aqcoe7G252200, Aqcoe5G241200, Aqcoe1G254300, Aqcoe1G233200, Aqcoe6G302600, Aqcoe7G105600,
Aqcoe4G161800, Aqcoe1G036400, Aqcoe3G180000, Aqcoe1G287400, Aqcoe7G024100, Aqcoe5G227000, Aqcoe2G120000, Aqcoe1943s0001, Aqcoe7G426800, Aqcoe1G169200, Aqcoe1G393800, Aqcoe3G176700, Aqcoe3G364200, Aqcoe4G003600, Aqcoe6G300100, Aqcoe5G056000, Aqcoe3G133600, Aqcoe1G049800, Aqcoe2G361400, Aqcoe4G216100, Aqcoe3G430200, Aqcoe4G224200, Aqcoe5G220900, Aqcoe1G022200, Aqcoe7G224700,
Aqcoe7G368300, Aqcoe6G009200, Aqcoe5G310900, Aqcoe4G100200, Aqcoe5G465300, Aqcoe1291s0002, Aqcoe5G078100, Aqcoe5G134900, Aqcoe1G022600, Aqcoe6G111300, Aqcoe2G319700, Aqcoe4G243000, Aqcoe6G309200, Aqcoe5G034100, Aqcoe2G374600, Aqcoe2G213400, Aqcoe3G220500, Aqcoe5G066500, Aqcoe2G070100, Aqcoe4G111100, Aqcoe6G284800, Aqcoe2G161500, Aqcoe5G090600, Aqcoe6G055500, Aqcoe7G273800,
Aqcoe5G189000, Aqcoe7G096100, Aqcoe5G415900, Aqcoe4G189500, Aqcoe1G150100, Aqcoe4G140600, Aqcoe2G018200, Aqcoe2G377100, Aqcoe2G086400, Aqcoe6G058900, Aqcoe6G263600, Aqcoe2G120400, Aqcoe6G064500, Aqcoe1G284500, Aqcoe1G097900, Aqcoe1G175000, Aqcoe4G084200, Aqcoe5G439800, Aqcoe7G136100, Aqcoe5G475500, Aqcoe5G147200, Aqcoe3G089500, Aqcoe7G365200, Aqcoe5G021500, Aqcoe7G003800,
Aqcoe2G210400, Aqcoe2G297800, Aqcoe5G208400, Aqcoe3G250700, Aqcoe5G439700, Aqcoe7G008200, Aqcoe7G351700, Aqcoe3G326400, Aqcoe2G189800, Aqcoe3G134500, Aqcoe2G175400, Aqcoe4G064100, Aqcoe7G268600, Aqcoe1G054400, Aqcoe7G432900, Aqcoe7G027000, Aqcoe2G024200, Aqcoe2G399700, Aqcoe2G121800, Aqcoe1G233100, Aqcoe5G209500, Aqcoe1G313000, Aqcoe7G102300, Aqcoe6G113200, Aqcoe3G242600,
Aqcoe6G238400, Aqcoe6G220100, Aqcoe1G067200, Aqcoe6G094200, Aqcoe5G380200, Aqcoe1G290400, Aqcoe3G308900, Aqcoe1G430400, Aqcoe6G115500, Aqcoe4G215200, Aqcoe2G342500, Aqcoe5G230200, Aqcoe4G246600, Aqcoe0008s0010, Aqcoe4G167700, Aqcoe5G250300, Aqcoe6G138000, Aqcoe4G192700, Aqcoe7G032400, Aqcoe4G059100, Aqcoe1G334800, Aqcoe1G487700, Aqcoe1G043400, Aqcoe1G013700, Aqcoe4G017200,
Aqcoe7G198300, Aqcoe7G262700, Aqcoe7G251400, Aqcoe1G202200, Aqcoe4G096700, Aqcoe2G213700, Aqcoe2G283200, Aqcoe1G318800, Aqcoe6G117700, Aqcoe3G420300, Aqcoe1G254600, Aqcoe1G167400, Aqcoe3G223900, Aqcoe6G254800, Aqcoe4G238600, Aqcoe4G187000, Aqcoe2G020100, Aqcoe4G176300, Aqcoe2G436100, Aqcoe4G204100, Aqcoe2G307900, Aqcoe3G032200, Aqcoe2G242300, Aqcoe0541s0001, Aqcoe1G208000,
Aqcoe5G186500, Aqcoe7G198500, Aqcoe4G302400, Aqcoe3G140700, Aqcoe2G095100, Aqcoe4G077000, Aqcoe3G055300, Aqcoe3G358000, Aqcoe7G404100, Aqcoe7G228200, Aqcoe2G158000, Aqcoe3G367400, Aqcoe4G285200, Aqcoe3G220200, Aqcoe1G018000, Aqcoe7G403200, Aqcoe6G257700, Aqcoe7G022900, Aqcoe2G017200, Aqcoe1G172100, Aqcoe6G294000, Aqcoe5G454900, Aqcoe7G288100, Aqcoe1G203500, Aqcoe1G491000,
Aqcoe5G283900, Aqcoe4G025300, Aqcoe7G355500, Aqcoe1G020400, Aqcoe6G035800, Aqcoe3G370400, Aqcoe1G189300, Aqcoe3G220000, Aqcoe2G347000, Aqcoe1G196000, Aqcoe4G103800, Aqcoe2G354200, Aqcoe3G261500, Aqcoe6G133100, Aqcoe3G032000, Aqcoe7G394800, Aqcoe3G271000, Aqcoe1G470500, Aqcoe4G029000, Aqcoe6G075200, Aqcoe3G155000, Aqcoe4G192600, Aqcoe5G397700, Aqcoe2G355500, Aqcoe1G478100,
Aqcoe3G011000, Aqcoe1G062000, Aqcoe2G292100, Aqcoe4G153000, Aqcoe2G079200, Aqcoe2G427300, Aqcoe3G100000, Aqcoe2G002700, Aqcoe5G156300, Aqcoe0008s0017, Aqcoe7G049300, Aqcoe1G151800, Aqcoe1G298400, Aqcoe2G145700, Aqcoe1G275500, Aqcoe1G336000, Aqcoe2G403000, Aqcoe5G474600, Aqcoe5G339000, Aqcoe5G131900, Aqcoe3G303800, Aqcoe5G116900, Aqcoe7G327300, Aqcoe3G266700, Aqcoe1G205700,
Aqcoe7G277300, Aqcoe6G244000, Aqcoe2G270400, Aqcoe5G464400, Aqcoe6G226100, Aqcoe3G320200, Aqcoe6G213900, Aqcoe3G004600, Aqcoe4G146900, Aqcoe3G295300, Aqcoe5G437700, Aqcoe4G255200, Aqcoe7G434900, Aqcoe7G019700, Aqcoe7G174400, Aqcoe2G256100, Aqcoe5G377700, Aqcoe3G163600, Aqcoe4G039600, Aqcoe6G025300, Aqcoe5G225300, Aqcoe7G431300, Aqcoe7G271500, Aqcoe5G156200, Aqcoe1G455500,
Aqcoe7G255900, Aqcoe5G397200, Aqcoe7G231100, Aqcoe1G068400, Aqcoe3G434200, Aqcoe2G107800, Aqcoe4G082000, Aqcoe2G104300, Aqcoe2G361300, Aqcoe5G208300, Aqcoe1G291600, Aqcoe1G428100, Aqcoe3G441700, Aqcoe5G172200, Aqcoe2G299600, Aqcoe4G078700, Aqcoe7G109100, Aqcoe2G076100, Aqcoe7G386700
